Purine nucleoside salvage in Kazachstania africana CBS 2517

Class: Purine metabolism. Proteins placed by automatic annotation (unreviewed entries).

Member: purine-nucleoside phosphorylase (EC 2.4.2.1). Genes: KAFR0L01430 (KAFR_0L01430, H2B2A2)
  a purine D-ribonucleoside + phosphate = a purine nucleobase + alpha-D-ribose 1-phosphate [RHEA:19805]
